Pathway: Glycosphingolipid biosynthesis - ganglio series - Bathycoccus prasinos
KEGG pathway bpg00604
Organism: Bathycoccus prasinos (Eukaryotes > Plants > Green algae > Mamiellophyceae)
Derived from the reference map by orthology, which does not show that the pathway is active here.
Class: Metabolism > Glycan biosynthesis and metabolism

Genes
Bathy01g01520: hypothetical protein [K03372; EC 2.3.1.-]
